A KEGG organism pathway
Organism: Cyanobacterium aponinum (Prokaryotes > Bacteria > Cyanobacteriota > Cyanobacterium)
Projected from a reference pathway through KEGG orthologs, so not all of it need apply to this organism.

Reactions
UDP-alpha-D-galactose <=> UDP-glucose. UDP-glucose <=> UDP-alpha-D-galactose (R00291, EC 5.1.3.2). Catalysed by UDP-glucose 4-epimerase: Cyan10605_0829.
D-Tagatose 6-phosphate <=> D-Tagatose 1,6-bisphosphate. D-Tagatose 6-phosphate + ATP <=> D-Tagatose 1,6-bisphosphate + ADP (R03236, EC 2.7.1.11). Catalysed by ATP-dependent phosphofructokinase / diphosphate-dependent phosphofructokinase: Cyan10605_2678.
alpha-D-Glucose <=> alpha-D-Glucose 6-phosphate. ATP + alpha-D-Glucose <=> ADP + alpha-D-Glucose 6-phosphate (R01786, EC 2.7.1.2). Catalysed by glucokinase: Cyan10605_2845; glucokinase: Cyan10605_1585.
D-Glucose 1-phosphate <=> UDP-glucose. UTP + D-Glucose 1-phosphate <=> Diphosphate + UDP-glucose (R00289, EC 2.7.7.9). Catalysed by UTP---glucose-1-phosphate uridylyltransferase: Cyan10605_3293.
D-Glucose 1-phosphate <=> alpha-D-Glucose 6-phosphate (R00959, EC 5.4.2.2). Catalysed by phosphoglucomutase: Cyan10605_2652.

The pathway described above: Galactose metabolism - Cyanobacterium aponinum
KEGG pathway can00052
Class: Metabolism > Carbohydrate metabolism
